Organism: Trifolium pratense
Source: MapMan bin assignment (PLAZA 5.0)

Genes assigned to this bin (1):
- TPR.G4131

MapMan bin: RNA processing > RNA modification > tRNA methylation > TRM7-TRM732/TRM734 tRNA cytidine/guanosine-methyltransferase complex > component TRM734
Identifier: 16.5.7.2.3
Parent bin: RNA processing > RNA modification > tRNA methylation > TRM7-TRM732/TRM734 tRNA cytidine/guanosine-methyltransferase complex
